Pathway: Taurine and hypotaurine metabolism - Candidatus Formimonas warabiya
KEGG pathway fwa00430
Organism: Candidatus Formimonas warabiya (Prokaryotes > Bacteria > Clostridia > Formimonas)
The steps and any description are KEGG's general ones. This genome's genes are matched to them by orthology.
Class: Metabolism > Metabolism of other amino acids

[Phosphate acetyltransferase-acetate kinase pathway, acetyl-CoA => acetate (module M00579, complete in this genome)]
1. Acetyl-CoA <=> Acetyl phosphate. Acetyl-CoA + Orthophosphate <=> CoA + Acetyl phosphate (R00230, EC 2.3.1.8). Catalysed by putative phosphotransacetylase: DCMF_11510, DCMF_13860, DCMF_27360.
2. Acetyl phosphate <=> Acetate. ATP + Acetate <=> ADP + Acetyl phosphate (R00315, EC 2.7.2.1). Catalysed by acetate kinase: DCMF_07630.

[Further reactions]
2-Oxoglutarate + Taurine => L-Glutamate + Sulfoacetaldehyde. Taurine + 2-Oxoglutarate <=> Sulfoacetaldehyde + L-Glutamate (R01684, EC 2.6.1.55). Catalysed by taurine---2-oxoglutarate transaminase: DCMF_09255.

[Modules complete in this genome]
Phosphate acetyltransferase-acetate kinase pathway, acetyl-CoA => acetate (M00579)
